Acarbose and validamycin biosynthesis - Thermosipho africanus
KEGG pathway taf00525
Organism: Thermosipho africanus (Prokaryotes > Bacteria > Thermotogota > Thermosipho)
Projected from a reference pathway through KEGG orthologs, so not all of it need apply to this organism.
Class: Metabolism > Biosynthesis of other secondary metabolites

Reactions:
D-Glucose 1-phosphate => dTDP-glucose. dTTP + D-Glucose 1-phosphate <=> Diphosphate + dTDP-glucose (R02328, EC 2.7.7.24). Catalysed by glucose-1-phosphate thymidylyltransferase: THA_1113, rfbA (THA_870).
dTDP-glucose => dTDP-4-oxo-6-deoxy-D-glucose. dTDP-glucose <=> dTDP-4-oxo-6-deoxy-D-glucose + H2O (R06513, EC 4.2.1.46). Catalysed by dTDP-glucose 4,6-dehydratase: rfbB (THA_867).
